A KEGG organism pathway
Organism: Rickettsiales bacterium Ac37b (Prokaryotes > Bacteria > Alphaproteobacteria > unclassified Rickettsiales)
Genes are placed on KEGG's reference pathway by orthology. The organism may not use every step.

Genes
* icd (NOVO_03640): Isocitrate dehydrogenase [NADP] [K00031; EC 1.1.1.42]
* sodB (NOVO_03095): Superoxide dismutase [Fe] [K04564; EC 1.15.1.1]

Name of this pathway: Peroxisome - Rickettsiales bacterium Ac37b
KEGG pathway rbt04146
Class: Cellular Processes > Transport and catabolism
